Pathway: Sulfur relay system - Thiospirochaeta perfilievii
KEGG pathway sper04122
Organism: Thiospirochaeta perfilievii (Prokaryotes > Bacteria > Spirochaetota > Thiospirochaeta)
Projected from a reference pathway through KEGG orthologs, so not all of it need apply to this organism.
Class: Genetic Information Processing > Folding, sorting and degradation

Interactions and regulation (reference wiring, genes placed by orthology)
- Key: -> activation, -| inhibition, => induced expression, =| repressed expression, --- binding, -+- dissociation, ..> indirect effect, -/- lost interaction, ... state change.
- nifS/EW093_02555 [iscS]/EW093_05870 [iscS] -> thiI
- thiI --- thiF
- thiS -> thiF

Genes
- EW093_02555: cysteine desulfurase [K04487; EC 2.8.1.7]
- EW093_05870: aminotransferase class V-fold PLP-dependent enzyme [K04487; EC 2.8.1.7]
- nifS (EW093_07445): cysteine desulfurase, NifS family [K04487; EC 2.8.1.7]
- thiI (EW093_02560): tRNA 4-thiouridine(8) synthase ThiI [K03151; EC 2.8.1.4]
- thiS (EW093_14545): sulfur carrier protein ThiS [K03154]
- thiF (EW093_14530): sulfur carrier protein ThiS adenylyltransferase ThiF [K03148; EC 2.7.7.73]
